XMP biosynthesis via de novo pathway in Lacticaseibacillus sharpeae JCM 1186 = DSM 20505

Class: Purine metabolism. Proteins placed by automatic annotation (unreviewed entries).

Sub-pathway: XMP from IMP
Step 1 of 1: IMP dehydrogenase (EC 1.1.1.205). Genes: guaB (FC18_GL001152, A0A0R1ZM77)
  IMP + NAD(+) + H2O = XMP + NADH + H(+) [RHEA:11708]
